Organism: Saccharopolyspora erythraea NRRL 2338, genome GCF_000062885.1 (Actinomycetota); 8 of 8 orthologous groups of one pathway present.

- CysN, Sulfate adenylyltransferase large subunit (COG2895; EC 2.7.7.4): SACE_RS07215 (WP_009948064.1, 448 aa), SACE_RS17120 (WP_009942183.1, 433 aa)
  sulfate + ATP + H(+) = adenosine 5'-phosphosulfate + diphosphate
- MET3, Sulfate adenylyltransferase small subunit (COG2046; EC 2.7.7.4): SACE_RS17100 (WP_009942189.1, 485 aa)
  sulfate + ATP + H(+) = adenosine 5'-phosphosulfate + diphosphate
- CysC, Adenylylsulfate kinase (COG0529; EC 2.7.1.25): SACE_RS17100 (WP_009942189.1, 485 aa), SACE_RS27070 (WP_011874790.1, 369 aa)
  adenosine 5'-phosphosulfate + ATP = 3'-phosphoadenylyl sulfate + ADP + H(+)
- CysH, Phosphoadenylyl sulfate (PAPS) reductase (COG0175; EC 1.8.4.8): SACE_RS07220 (WP_009948063.1, 316 aa), SACE_RS07225 (WP_009948062.1, 241 aa), SACE_RS17115 (WP_009942185.1, 300 aa)
  [thioredoxin]-disulfide + sulfite + adenosine 3',5'-bisphosphate + 2 H(+) = [thioredoxin]-dithiol + 3'-phosphoadenylyl sulfate
- CysJ, Sulfite reductase alpha subunit (flavoprotein) (COG0369; EC 1.8.1.2): SACE_RS20395 (WP_009946717.1, 1061 aa)
  hydrogen sulfide + 3 NADP(+) + 3 H2O = sulfite + 3 NADPH + 4 H(+)
- CysI, Sulfite reductase beta subunit (hemoprotein) (COG0155; EC 1.8.1.2): SACE_RS07230 (WP_009948061.1, 570 aa), SACE_RS28550 (WP_011874898.1, 410 aa)
  hydrogen sulfide + 3 NADP(+) + 3 H2O = sulfite + 3 NADPH + 4 H(+)
- CysE, Serine acetyltransferase (COG1045; EC 2.3.1.30): SACE_RS14015 (WP_009946356.1, 201 aa)
  L-serine + acetyl-CoA = O-acetyl-L-serine + CoA
- CysK, Cysteine synthase (COG0031; EC 2.5.1.47): SACE_RS04390 (WP_009944148.1, 455 aa), SACE_RS05880 (WP_009945466.1, 316 aa), SACE_RS08495 (WP_009943810.1, 375 aa), SACE_RS14035 (WP_157355934.1, 333 aa), SACE_RS14620 (WP_009950358.1, 328 aa), SACE_RS20760 (WP_009948749.1, 327 aa), SACE_RS30405 (WP_241868338.1, 343 aa), SACE_RS33380 (WP_009944012.1, 382 aa)
  O-acetyl-L-serine + hydrogen sulfide = L-cysteine + acetate

Pathway or system: Cysteine biosynthesis.
